Amino sugar and nucleotide sugar metabolism - Desulfomicrobium orale
KEGG pathway doa00520
Organism: Desulfomicrobium orale (Prokaryotes > Bacteria > Thermodesulfobacteriota > Desulfomicrobium)
Genes are placed on KEGG's reference pathway by orthology. The organism may not use every step.
Class: Metabolism > Glycan biosynthesis and metabolism

UDP-MurNAc biosynthesis, Fru-6P => UDP-MurNAc (module M00995, complete in this genome):
Step 1: D-Fructose 6-phosphate => D-Glucosamine 6-phosphate. L-Glutamine + D-Fructose 6-phosphate <=> L-Glutamate + D-Glucosamine 6-phosphate (R00768, EC 2.6.1.16). Catalysed by glutamine---fructose-6-phosphate transaminase (isomerizing): AXF15_04820.
Step 2: D-Glucosamine 6-phosphate <=> alpha-D-Glucosamine 1-phosphate. alpha-D-Glucosamine 1-phosphate <=> D-Glucosamine 6-phosphate (R02060, EC 5.4.2.10). Catalysed by phosphoglucosamine mutase: glmM (AXF15_02105).
Step 3: alpha-D-Glucosamine 1-phosphate => N-Acetyl-alpha-D-glucosamine 1-phosphate. Acetyl-CoA + alpha-D-Glucosamine 1-phosphate <=> CoA + N-Acetyl-alpha-D-glucosamine 1-phosphate (R05332, EC 2.3.1.157). Catalysed by bifunctional UDP-N-acetylglucosamine pyrophosphorylase / glucosamine-1-phosphate N-acetyltransferase: AXF15_02050.
Step 4: N-Acetyl-alpha-D-glucosamine 1-phosphate => UDP-N-acetyl-alpha-D-glucosamine. UTP + N-Acetyl-alpha-D-glucosamine 1-phosphate <=> Diphosphate + UDP-N-acetyl-alpha-D-glucosamine (R00416, EC 2.7.7.23). Catalysed by bifunctional UDP-N-acetylglucosamine pyrophosphorylase / glucosamine-1-phosphate N-acetyltransferase: AXF15_02050.
Step 5: UDP-N-acetyl-alpha-D-glucosamine => UDP-N-acetyl-3-(1-carboxyvinyl)-D-glucosamine. Phosphoenolpyruvate + UDP-N-acetyl-alpha-D-glucosamine <=> UDP-N-acetyl-3-(1-carboxyvinyl)-D-glucosamine + Orthophosphate (R00660, EC 2.5.1.7). Catalysed by UDP-N-acetylglucosamine 1-carboxyvinyltransferase: AXF15_09260.
Step 6: UDP-N-acetyl-3-(1-carboxyvinyl)-D-glucosamine => UDP-N-acetylmuramate. UDP-N-acetylmuramate + NAD+ <=> UDP-N-acetyl-3-(1-carboxyvinyl)-D-glucosamine + NADH + H+ (R03191, EC 1.3.1.98). Catalysed by UDP-N-acetylmuramate dehydrogenase: AXF15_04325. Alternatively: UDP-N-acetylmuramate + NADP+ <=> UDP-N-acetyl-3-(1-carboxyvinyl)-D-glucosamine + NADPH + H+ (R03192, EC 1.3.1.98). Catalysed by UDP-N-acetylmuramate dehydrogenase: AXF15_04325.

UDP-Glc biosynthesis, Glc => UDP-Glc (module M00549, complete in this genome):
Step 1: alpha-D-Glucose => alpha-D-Glucose 6-phosphate. ATP + alpha-D-Glucose <=> ADP + alpha-D-Glucose 6-phosphate (R01786, EC 2.7.1.2). Catalysed by glucokinase: AXF15_11170.
Step 2: alpha-D-Glucose 6-phosphate <=> D-Glucose 1-phosphate. D-Glucose 1-phosphate <=> alpha-D-Glucose 6-phosphate (R00959, EC 5.4.2.2). Catalysed by phosphoglucomutase: AXF15_01430.
Step 3: D-Glucose 1-phosphate <=> UDP-glucose. UTP + D-Glucose 1-phosphate <=> Diphosphate + UDP-glucose (R00289, EC 2.7.7.9). Catalysed by UTP--glucose-1-phosphate uridylyltransferase: AXF15_06890, AXF15_02100.

UDP-Xyl/L-Ara biosynthesis, UDP-Glc => UDP-Xyl => UDP-L-Ala (module M00997, complete in this genome):
Step 1: UDP-glucose => UDP-glucuronate. UDP-glucose + H2O + 2 NAD+ <=> UDP-glucuronate + 2 NADH + 2 H+ (R00286, EC 1.1.1.22). Catalysed by UDPglucose 6-dehydrogenase: AXF15_12860.
Step 2: UDP-glucuronate => UDP-D-xylose. UDP-glucuronate <=> UDP-D-xylose + CO2 (R01384, EC 4.1.1.35). Catalysed by UDP-glucuronate decarboxylase: AXF15_00555.
Step 3: UDP-D-xylose <=> UDP-L-arabinose. UDP-L-arabinose <=> UDP-D-xylose (R01473, EC 5.1.3.5). Catalysed by UDP-arabinose 4-epimerase: AXF15_00560.

GDP-Man biosynthesis, Fru-6P => GDP-Man (module M01000, complete in this genome):
Step 1: D-Fructose 6-phosphate <=> D-Mannose 6-phosphate. D-Mannose 6-phosphate <=> D-Fructose 6-phosphate (R00772, EC 5.3.1.8). Catalysed by mannose-1-phosphate guanylyltransferase / mannose-6-phosphate isomerase: cpsB (AXF15_09265).
Step 2: D-Mannose 6-phosphate <=> D-Mannose 1-phosphate (R01818, EC 5.4.2.8). Catalysed by phosphomannomutase: AXF15_11230.
Step 3: D-Mannose 1-phosphate <=> GDP-mannose. GTP + D-Mannose 1-phosphate <=> Diphosphate + GDP-mannose (R00885, EC 2.7.7.13). Catalysed by mannose-1-phosphate guanylyltransferase / mannose-6-phosphate isomerase: cpsB.

Further reactions:
  UDP-glucuronate <=> UDP-D-galacturonate (R01385, EC 5.1.3.6). Catalysed by UDP-glucuronate 4-epimerase: AXF15_03465.
  UDP-glucose <=> UDP-alpha-D-galactose (R00291, EC 5.1.3.2). Catalysed by UDP-glucose 4-epimerase: AXF15_08610.
  UDP-N-acetyl-alpha-D-glucosamine <=> UDP-N-acetyl-D-galactosamine (R00418, EC 5.1.3.7). Catalysed by UDP-N-acetylglucosamine/UDP-N-acetyl-alpha-D-glucosaminouronate 4-epimerase: AXF15_00245.
  UDP-N-acetyl-alpha-D-glucosamine <=> UDP-N-acetyl-D-mannosamine (R00420, EC 5.1.3.14). Catalysed by UDP-N-acetylglucosamine 2-epimerase (non-hydrolysing): AXF15_02245.
  alpha-D-Glucose 6-phosphate <=> beta-D-Fructose 6-phosphate (R02740, EC 5.3.1.9). Catalysed by glucose-6-phosphate isomerase: pgi (AXF15_03505).
  alpha-D-Glucose 6-phosphate <=> D-Fructose 6-phosphate (R13199, EC 5.3.1.9). Catalysed by glucose-6-phosphate isomerase: pgi.
  D-Mannose => D-Mannose 6-phosphate. Protein N(pi)-phospho-L-histidine + D-Mannose <=> Protein histidine + D-Mannose 6-phosphate (R02630, EC 2.7.1.191). Catalysed by mannose PTS system EIIA component: AXF15_04615; mannose PTS system EIIC component: AXF15_04600.
  GDP-L-fucose <=> GDP-4-dehydro-6-deoxy-D-mannose. GDP-L-fucose + NADP+ <=> GDP-4-dehydro-6-deoxy-D-mannose + NADPH + H+ (R05692, EC 1.1.1.271). Catalysed by GDP-L-fucose synthase: AXF15_05810.

Other genes on the map:
  AXF15_03670: GDP-mannose dehydrogenase [K02474; EC 1.1.1.136, 1.1.1.-]
  AXF15_00580: hypothetical protein [K18430; EC 2.5.1.101]
  AXF15_05805: GDP-mannose 4,6 dehydratase [K01711; EC 4.2.1.47]

Modules complete in this genome:
  UDP-Glc biosynthesis, Glc => UDP-Glc (M00549)
  UDP-GlcNAc biosynthesis, prokaryotes, Fru-6P => UDP-GlcNAc (M00909)
  UDP-MurNAc biosynthesis, Fru-6P => UDP-MurNAc (M00995)
  UDP-Xyl/L-Ara biosynthesis, UDP-Glc => UDP-Xyl => UDP-L-Ala (M00997)
  UDP-GlcA/GalA biosynthesis, UDP-Glc => UDP-GlcA => UDP-GalA (M00999)
  GDP-Man biosynthesis, Fru-6P => GDP-Man (M01000)
